A KEGG organism pathway
Organism: Ceratitis capitata (Mediterranean fruit fly) (Eukaryotes > Animals > Insects > Diptera)
The steps and any description are KEGG's general ones. This genome's genes are matched to them by orthology.
Only part of this genome's gene assignments is listed here.

[Interactions and regulation (reference wiring, genes placed by orthology)]
* 101462500 [ANO4] changes state to Phosphatidylserine.
* 101454165 [XKR4_6_7] changes state to Phosphatidylserine.
* ATP8A/101456198 [ATP11] binds CDC50.
* ATP8A/101456198 [ATP11] changes state to Phosphatidylserine.
* 101457602 [CALR] binds LRP1.
* LRP1 binds ced-6.
* ced-6 activates RhoL group (RhoL, Rac1, Rac2, Mtl).
* drpr binds ced-6.
* hop phosphorylates rl.
* Dsor1 phosphorylates rl.
* rl indirectly induces expression of SERCA.
* SERCA indirectly inhibits CaMKII.
* CaMKII phosphorylates p38b/101462296 [P38].
* p38b/101462296 [P38] phosphorylates MAPk-Ak2.
* Crk activates mbc by binding.
* mbc activates RhoL group.
* Ced-12 binds mbc.
* Rab5 binds Vps8 group (Vps8, Vps11, Vps16A, dor, car).
* Mkp3 inhibits rl.
* NAD+ activates Sirt1.
* Sirt1 activates exd.
* Vps11 group (Vps11, Vps16A, dor, car, Vps39, lt) binds Rab7.

[Genes]
* 101451069: cytochrome b-c1 complex subunit Rieske, mitochondrial [K00411; EC 7.1.1.8]
* RFeSP (101453403): cytochrome b-c1 complex subunit Rieske, mitochondrial [K00411; EC 7.1.1.8]
* 101448390: lipase 1 [K01052; EC 3.1.1.13]
* 101448463: lipase 3 isoform X1 [K01052; EC 3.1.1.13]
* 101461453: LOW QUALITY PROTEIN: lipase 3 [K01052; EC 3.1.1.13]
* arg (101461843): arginase-1 [K01476; EC 3.5.3.1]
* 101452772: ornithine decarboxylase 1 [K01581; EC 4.1.1.17]
* Dsor1 (101451721): dual specificity mitogen-activated protein kinase kinase dSOR1 isoform X1 [K04368; EC 2.7.12.2]
* rl (101461903): mitogen-activated protein kinase ERK-A [K04371; EC 2.7.11.24]
* RhoL (101453552): ras-like GTP-binding protein RhoL [K04392]
* Rac1 (101455678): ras-related protein Rac1 [K04392]
* Rac2 (101459564): ras-related protein Rac1 [K04392]
* Mtl (101460147): ras-related C3 botulinum toxin substrate 1 isoform X2 [K04392]
* 101454266: caspase-3 [K04397; EC 3.4.22.60]
* 101459760: caspase-3 [K04397; EC 3.4.22.60]
* Drice (105664451): caspase [K04397; EC 3.4.22.60]
* Crk (101453442): C-crk adapter molecule crk [K04438]
* 101462296: mitogen-activated protein kinase 14A [K04441; EC 2.7.11.24]
* p38b (101463340): mitogen-activated protein kinase 14B [K04441; EC 2.7.11.24]
* MAPk-Ak2 (101451768): MAP kinase-activated protein kinase 2 isoform X1 [K04443; EC 2.7.11.1]
* hop (101449606): tyrosine-protein kinase hopscotch [K04447; EC 2.7.10.2]
* Mkp3 (101463081): dual specificity protein phosphatase Mpk3 [K04459; EC 3.1.3.16, 3.1.3.48]
* CaMKII (101462975): calcium\/calmodulin-dependent protein kinase type II alpha chain isoform X1 [K04515; EC 2.7.11.17]
* LRP1 (101462484): low-density lipoprotein receptor-related protein 1 isoform X2 [K04550]
* Sk1 (101450021): sphingosine kinase 1 [K04718; EC 2.7.1.91]
* Sk2 (101454265): sphingosine kinase 1 [K04718; EC 2.7.1.91]
* Fak (101457238): focal adhesion kinase 1 isoform X1 [K05725; EC 2.7.10.2]
* SERCA (101449660): calcium-transporting ATPase sarcoplasmic\/endoplasmic reticulum type isoform X1 [K05853; EC 7.2.2.10]
* CrebB (101459656): cyclic AMP response element-binding protein B isoform X1 [K05870]
* Tace (101448581): ADAM 17-like protease [K06059; EC 3.4.24.86]
* 101455229: group XV phospholipase A2 [K06129; EC 3.1.1.5]
* kuz (101455868): uncharacterized protein LOC101455868 isoform X2 [K06704; EC 3.4.24.81]
* csw (101459152): tyrosine-protein phosphatase corkscrew isoform X1 [K07293; EC 3.1.3.48]
* Rab14 (101454476): ras-related protein Rab-14 [K07881]
* Rab5 (101452696): ras-related protein Rab-5B [K07888]
* Rab7 (101463286): ras-related protein rab7 [K07897; EC 3.6.5.2]
* 101457602: calreticulin [K08057]
* whd (101463556): carnitine O-palmitoyltransferase 1, liver isoform isoform X1 [K08765; EC 2.3.1.21]
* tgo (101451063): aryl hydrocarbon receptor nuclear translocator homolog [K09097]
* exd (101451229): homeobox protein extradenticle [K09355]
* Sirt1 (101457452): NAD-dependent histone deacetylase Sir2 [K11411; EC 2.3.1.286]
* Ced-12 (101453030): engulfment and cell motility protein 1 [K12366]
* mbc (101450280): dedicator of cytokinesis protein 1 isoform X1 [K13708]
* ATP8A (101450640): probable phospholipid-transporting ATPase IA isoform X6 [K14802; EC 7.6.2.1]
* iPLA2-VIA (101457315): 85\/88 kDa calcium-independent phospholipase A2 [K16343; EC 3.1.1.4]
* 101462500: anoctamin-4 [K19499]
* Vps8 (101455671): vacuolar protein sorting-associated protein 8 homolog [K20178]
* Vps11 (101452863): vacuolar protein sorting-associated protein 11 homolog [K20179]
* Vps16A (101461199): vacuolar protein sorting-associated protein 16 homolog [K20180]
* dor (101455883): vacuolar protein sorting-associated protein 18 homolog [K20181]
* car (101450930): vacuolar protein sorting-associated protein 33A [K20182]
* Vps39 (101457189): vam6/Vps39-like protein [K20183]
* lt (101456776): vacuolar protein sorting-associated protein 41 homolog [K20184]
* ced-6 (101458609): PTB domain-containing adapter protein ced-6 [K23285]
* drpr (101462968): protein draper isoform X1 [K24068]
* 101454165: XK-related protein 4/6/7 [K26811]
* 101456198: probable phospholipid-transporting ATPase IF isoform X1 [K26934; EC 7.6.2.1]
* CDC50 (101451727): cell cycle control protein 50 [K26935]

This pathway is Efferocytosis - Ceratitis capitata (Mediterranean fruit fly).
KEGG pathway ccat04148
Class: Cellular Processes > Transport and catabolism
